EMBL GEMs Nocardiopsis ganjiahuensis DSM 45031: Alternate Carbon Metabolism
Organism: Nocardiopsis ganjiahuensis DSM 45031
99 reactions and 95 genes.
The model file names no subsystems; reactions are grouped by the subsystem or pathway that their identifiers have in BiGG, VMH, KEGG or MetaCyc, so a group may be only a fragment of its pathway.

- H2O + 2-Hydroxyhepta-2-4-dienedioate -> 2,4-Dihydroxyhept-2-enedioate in the cytosol. 2hh24dd hydratase, encoded by WP_017586033.1 or WP_017586547.1.
- 2,4-Dihydroxyhept-2-enedioate -> Pyruvate + Succinic semialdehyde in the cytosol. 2,4-dihydroxyhept-2-ene-1,7-dioic acid aldolase (EC 4.1.2.52), no gene assigned.
- 2-Dehydro-3-deoxy-D-galactonate 6-phosphate <-> Glyceraldehyde 3-phosphate + Pyruvate in the cytosol. 2-dehydro-3-deoxy-6-phosphogalactonate aldolase (EC 4.1.2.55), encoded by WP_083936316.1.
- D-Tagatose 1,6-biphosphate <-> Dihydroxyacetone phosphate + Glyceraldehyde 3-phosphate in the cytosol. Tagatose-bisphosphate aldolase (EC 4.1.2.40), no gene assigned.
- L-Rhamnulose 1-phosphate <-> Dihydroxyacetone phosphate + L-Lactaldehyde in the cytosol. Rhamnulose-1-phosphate aldolase (EC 4.1.2.19), no gene assigned.
- H2O + L-Lactaldehyde + NAD+ -> 2 H+ + L-Lactate + NADH in the cytosol. Lactaldehyde dehydrogenase (EC 1.2.1.22), encoded by WP_017588164.1 or WP_017588875.1.
- H+ + L-Lactaldehyde + NADH <-> (S)-Propane-1,2-diol + NAD+ in the cytosol. Lacaldehyde reductase (S-propane-1,2-diol forming) (EC 1.1.1.77), encoded by WP_017587047.1 or WP_040702291.1.
- Methylisocitrate <-> Pyruvate + Succinate in the cytosol. Methylisocitrate lyase (EC 4.1.3.30), encoded by WP_017586711.1.
- Succinyl-CoA + 3-Methylbutanoic acid <-> Succinate + Isovaleryl-CoA in the cytosol. 3-oxoacid CoA-transferase (Succinyl-CoA: 3-methylbutanoate), no gene assigned.
- 4-Methyl-2-oxopentanoate + CoA + Ferredoxin (oxidized form 4:2) <-> CO2 + H+ + Isovaleryl-CoA + Ferredoxin (reduced form 4:2) in the cytosol. 4-methyl-2-oxopentaoate dehydrogenase (ferredoxin), no gene assigned.
- (S)-3-Methyl-2-oxopentanoate + CoA + Ferredoxin (oxidized form 4:2) <-> CO2 + H+ + 2-Methylbutanoyl-CoA + Ferredoxin (reduced form 4:2) in the cytosol. 3-methyl-2-oxopentanoate dehydrogenase (ferredoxin), no gene assigned.
- 5-Dehydro-D-gluconate + H+ + NADPH <-> D-Gluconate + NADP+ in the cytosol. 5-dehydro-D-gluconate reductase (EC 1.1.1.69), encoded by WP_017589655.1.
- ATP + D-Gluconate -> 6-Phospho-D-gluconate + ADP + H+ in the cytosol. Gluconokinase (EC 2.7.1.12), encoded by WP_017585009.1.
- N-acetylmuramate 6-phosphate + H2O -> N-Acetyl-D-glucosamine 6-phosphate + D-Lactate in the cytosol. N-acetylmuramate 6-phosphate hydrolase (EC 4.2.1.126), encoded by WP_017589603.1.
- N-Acetyl-D-glucosamine 6-phosphate + H2O -> Acetate + D-Glucosamine 6-phosphate in the cytosol. N-acetylglucosamine-6-phosphate deacetylase (EC 3.5.1.25), encoded by WP_017585090.1.
- Adenosine + H2O -> Adenine + D-Ribose in the cytosol. Adenosine hydrolase (EC 3.2.2.8), encoded by WP_083936399.1.
- ATP + D-Ribose -> ADP + H+ + Alpha-D-Ribose 5-phosphate in the cytosol. Ribokinase (EC 2.7.1.15), encoded by WP_040702178.1.
- D-Glyceraldehyde + H+ + NADH <-> Glycerol + NAD+ in the cytosol. Alcohol dehydrogenase (glycerol) (EC 1.1.1.72), encoded by WP_017586654.1 or WP_017587047.1.
- Glycerol + NAD+ -> Dihydroxyacetone + H+ + NADH in the cytosol. Glycerol dehydrogenase (EC 1.1.1.6), encoded by WP_017587863.1.
- ATP + Glycerol -> ADP + Glycerol 3-phosphate + H+ in the cytosol. Glycerol kinase (EC 2.7.1.30), encoded by WP_017585017.1.
- Glycerol 3-phosphate + H2O -> Glycerol + Phosphate in the cytosol. Glycerol-3-phosphatase (EC 3.1.3.21), encoded by WP_017589482.1.
- NAD+ + Butanol <-> Butanal + H+ + NADH in the cytosol. Alcohol dehydrogenase (butanol) (EC 1.1.1, 1.1.1.-), encoded by WP_017587047.1.
- Butanal + H2O + NAD+ -> Butyrate (n-C4:0) + 2 H+ + NADH in the cytosol. Aldehyde dehydrogenase (butanal, NAD), encoded by WP_017588875.1.
- H2O + NAD+ + Phenylacetaldehyde <-> 2 H+ + NADH + Phenylacetic acid in the cytosol. Aldehyde dehydrogenase (phenylacetaldehyde, NAD) (EC 1.2.1.5), encoded by WP_017587136.1.
- ATP + CoA + Phenylacetic acid -> AMP + Phenylacetyl-CoA + Diphosphate in the cytosol. Phenylacetate-CoA ligase (EC 6.2.1.30), encoded by WP_017589910.1.
- H+ + NADPH + O2 + Phenylacetyl-CoA -> H2O + NADP+ + Ring 1,2-epoxyphenylacetyl-CoA in the cytosol. Ring 1,2-phenylacetyl-CoA epoxidase (NADPH), encoded by WP_017589901.1 and WP_017589902.1 and WP_017589903.1 and WP_017589904.1 and WP_017589905.1.
- Ring 1,2-epoxyphenylacetyl-CoA <-> 2-oxepin-2(3H)-ylideneacetyl-CoA in the cytosol. Ring 1,2-epoxyphenylacetyl-CoA isomerase (oxepin-CoA forming), encoded by WP_017584682.1.
- 2-oxepin-2(3H)-ylideneacetyl-CoA + 2 H2O + NADP+ -> 3-oxo-5,6-dehydrosuberyl-CoA + 2 H+ + NADPH in the cytosol. Oxepin-CoA hydrolase/ 3-oxo-5,6-dehydrosuberyl-CoA semialdehyde dehydrogenase (NADP+), encoded by WP_017588114.1.
- 3-oxo-5,6-dehydrosuberyl-CoA + CoA -> 2,3-dehydroadipyl-CoA + Acetyl-CoA in the cytosol. 3-oxo-5,6-dehydrosuberyl-CoA thiolase (EC 2.3.1.223), encoded by WP_017584682.1 and WP_017589909.1.
- 2,3-dehydroadipyl-CoA + H2O <-> (3S)-3-Hydroxyadipyl-CoA in the cytosol. 2,3-dehydroadipyl-CoA hydratase (EC 4.2.1.17), encoded by WP_017588607.1 or WP_026119730.1.
- (3S)-3-Hydroxyadipyl-CoA + NAD+ <-> H+ + NADH + 3-Oxoadipyl-CoA in the cytosol. 3-hydroxyadipyl-CoA dehydrogenase (NAD+) (EC 1.1.1.35), no gene assigned.
- H2O + NADP+ + Propanal -> 2 H+ + NADPH + Propionate (n-C3:0) in the cytosol. Aldehyde dehydrogenase (propanal, NADP), encoded by WP_017588164.1.
- ATP + CoA + Propionate (n-C3:0) -> ADP + Phosphate + Propanoyl-CoA in the cytosol. Acetate-CoA ligase (ADP-forming) (EC 6.2.1.13), encoded by WP_017588882.1.
- H2O + Oxaloacetate + Propanoyl-CoA -> 2-Methylcitrate + CoA + H+ in the cytosol. 2-methylcitrate synthase (EC 2.3.3.5), no gene assigned.
- Phosphate + Propanoyl-CoA -> CoA + Propanoyl phosphate in the cytosol. Phosphate acetyltransferase (EC 2.3.1.8), no gene assigned.
- ADP + Propanoyl phosphate <-> ATP + Propionate (n-C3:0) in the cytosol. Propionate kinase (EC 2.7.2.15), encoded by WP_017585671.1 or WP_017586571.1.
- Allantoate + 2 H+ + 2 H2O -> CO2 + 2 Ammonium + (-)-Ureidoglycolate in the cytosol. Allantoate amidohydrolase (EC 3.5.3.9), encoded by WP_017589779.1.
- D Arabinose <-> D-Ribulose in the cytosol. L-fucose isomerase (EC 5.3.1.3), no gene assigned.
- L-Arabinose <-> L-Ribulose in the cytosol. L-arabinose isomerase (EC 5.3.1.4), encoded by WP_017589838.1.
- ATP + L-Ribulose -> ADP + H+ + L-Ribulose 5-phosphate in the cytosol. L-ribulokinase (L-ribulose) (EC 2.7.1.16), encoded by WP_017589836.1.
- L-Ribulose 5-phosphate <-> D-Xylulose 5-phosphate in the cytosol. L-ribulose-phosphate 4-epimerase (EC 5.1.3.4), encoded by WP_017589837.1.
- L-Arginine + H2O -> L-Citrulline + Ammonium in the cytosol. Arginine deiminase (EC 3.5.3.6), encoded by WP_026119172.1.
- H2O + 6pgg c -> D-Glucose 6-phosphate + D-Glucose in the cytosol. 6-phospho-beta-glucosidase, encoded by WP_017584906.1.
- D-Glucose 1-phosphate <-> D-Glucose 6-phosphate in the cytosol. Phosphoglucomutase (EC 5.4.2.5), encoded by WP_040702888.1.
- D-Glucose 6-phosphate + UDPglucose -> H+ + Alpha,alpha'-Trehalose 6-phosphate + UDP in the cytosol. Alpha,alpha-trehalose-phosphate synthase (UDP-forming) (EC 2.4.1.15), encoded by WP_017585668.1.
- H2O + Alpha,alpha'-Trehalose 6-phosphate -> D-Glucose 6-phosphate + D-Glucose in the cytosol. Trehalose-6-phosphate hydrolase (EC 3.2.1.93), encoded by WP_017588471.1.
- D-Glucose <-> D-Fructose in the cytosol. Xylose isomerase (EC 5.3.1.5), encoded by WP_017585852.1.
- ATP + D-Fructose -> ADP + D-Fructose 6-phosphate + H+ in the cytosol. Hexokinase (D-fructose:ATP) (EC 2.7.1.4), encoded by WP_017589074.1 or WP_026119367.1.
- D-Mannose 6-phosphate <-> D-Fructose 6-phosphate in the cytosol. Mannose-6-phosphate isomerase (EC 5.3.1.8), encoded by WP_017586923.1 or WP_040702674.1.
- H2O + Alpha,alpha'-Trehalose 6-phosphate -> Phosphate + Trehalose in the cytosol. Trehalose-phosphatase (EC 3.1.3.12), encoded by WP_017585671.1 or WP_017586571.1.
- Trehalose <-> Maltose in the cytosol. Maltose trehalose isomerase (EC 5.4.99.16), encoded by WP_017589583.1 or WP_017589584.1.
- Maltose + Maltotriose -> D-Glucose + Maltotetraose in the cytosol. Amylomaltase (maltotriose) (EC 2.4.1.25), encoded by WP_017584737.1.
- Maltose + Maltotetraose -> D-Glucose + Maltopentaose in the cytosol. Amylomaltase (maltotetraose) (EC 2.4.1.25), encoded by WP_017584737.1.
- Maltose + Maltopentaose -> D-Glucose + Maltohexaose in the cytosol. Amylomaltase (maltopentaose) (EC 2.4.1.25), encoded by WP_017584737.1.
- Maltose + Maltohexaose -> D-Glucose + Maltoheptaose in the cytosol. Amylomaltase (maltohexaose) (EC 2.4.1.25), encoded by WP_017584737.1.
- H2O + Maltoheptaose -> D-Glucose + Maltohexaose in the cytosol. Maltodextrin glucosidase (maltoheptaose) (EC 3.2.1.20), encoded by WP_017585861.1 or WP_017586731.1 or WP_017588471.1.
- H2O + Maltohexaose -> D-Glucose + Maltopentaose in the cytosol. Maltodextrin glucosidase (maltohexaose) (EC 3.2.1.20), encoded by WP_017585861.1 or WP_017586731.1 or WP_017588471.1.
- H2O + Maltopentaose -> D-Glucose + Maltotetraose in the cytosol. Maltodextrin glucosidase (maltopentaose) (EC 3.2.1.74), encoded by WP_017585861.1 or WP_017586731.1 or WP_017588471.1.
- H2O + Maltotetraose -> D-Glucose + Maltotriose in the cytosol. Maltodextrin glucosidase (maltotetraose), encoded by WP_017585861.1 or WP_017586731.1 or WP_017588471.1.
- H2O + Maltotriose -> D-Glucose + Maltose in the cytosol. Maltodextrin glucosidase (maltotriose) (EC 3.2.1.20), encoded by WP_017585861.1 or WP_017586731.1 or WP_017588471.1.
- H2O + Cyclic diguanosine monophosphate -> H+ + 5-Phosphoguanylyl(3->5)guanosine in the cytosol. 3,5-cyclic-nucleotide phosphodiesterase, encoded by WP_017586669.1 or WP_017587865.1 or WP_017587891.1 or WP_017589494.1 or WP_017590316.1 or WP_040702058.1.
- Cytidine + H2O -> Cytosine + D-Ribose in the cytosol. Cytidine hydrolase (EC 3.2.2.8), encoded by WP_017590355.1 or WP_083936399.1.
- 2-Dehydro-3-deoxy-D-gluconate + ATP -> 2-Dehydro-3-deoxy-D-gluconate 6-phosphate + ADP + H+ in the cytosol. 2-dehydro-3-deoxygluconokinase (EC 2.7.1.45), encoded by WP_017589074.1.
- D-tartrate -> H2O + Oxaloacetate in the cytosol. D(-)-tartrate dehydratase (EC 4.2.1.81), encoded by WP_017589957.1.
- Formyl-CoA + Oxalate <-> Formate + Oxalyl-CoA in the cytosol. Formyl-CoA Transferase (EC 2.8.3.16), encoded by WP_017585555.1.
- ATP + D-Fructose 1-phosphate -> ADP + D-Fructose 1,6-bisphosphate + H+ in the cytosol. Fructose-1-phosphate kinase (EC 2.7.1.56), encoded by WP_017585685.1.
- D-Galactonate -> 2-Dehydro-3-deoxy-D-galactonate + H2O in the cytosol. Galactonate dehydratase (EC 4.2.1.6), encoded by WP_017587056.1 or WP_083936316.1.
- 2-Dehydro-3-deoxy-D-galactonate + ATP -> 2-Dehydro-3-deoxy-D-galactonate 6-phosphate + ADP + H+ in the cytosol. 2-dehydro-3-deoxygalactonokinase (EC 2.7.1.58), no gene assigned.
- H2O + Melibiose -> D-Galactose + D-Glucose in the cytosol. A-galactosidase (melibiose) (EC 3.2.1.22), encoded by WP_017585861.1 or WP_017586731.1 or WP_017588190.1.
- ATP + D-Galactose <-> ADP + Alpha-D-Galactose 1-phosphate + H+ in the cytosol. Galactokinase (EC 2.7.1.6), encoded by WP_026119437.1.
- Galactitol 1-phosphate + NAD+ <-> H+ + NADH + D-Tagatose 6-phosphate in the cytosol. Galactitol-1-phosphate dehydrogenase (EC 1.1.1.251, 1.1.1.), encoded by WP_017586220.1.
- ATP + D-Tagatose 6-phosphate -> ADP + H+ + D-Tagatose 1,6-biphosphate in the cytosol. Phosphofructokinase (EC 2.7.1.56), encoded by WP_017585685.1.
- Hydroxypyruvate <-> 2-Hydroxy-3-oxopropanoate in the cytosol. Hydroxypyruvate isomerase (EC 5.3.1.22), encoded by WP_017587480.1.
- 2-Hydroxy-3-oxopropanoate + H+ + NADH <-> (R)-Glycerate + NAD+ in the cytosol. Tartronate semialdehyde reductase (EC 1.1.1.60), encoded by WP_017587479.1.
- H+ + Hydroxypyruvate + NADH -> (R)-Glycerate + NAD+ in the cytosol. Hydroxypyruvate reductase (NADH) (EC 1.1.1.81), encoded by WP_051049600.1.
- Myo-Inositol + NADP+ <-> H+ + NADPH + 2-Inosose in the cytosol. Ketoinositol reductase, encoded by WP_017586793.1.
- H2O + Lactose -> D-Galactose + D-Glucose in the cytosol. B-galactosidase (EC 3.2.1.23), encoded by WP_017588191.1 or WP_017588962.1 or WP_017589876.1.
- H2O + Lactose -> D-Galactose + D-Glucose in the periplasm. B-galactosidase (EC 3.2.1.23), no gene assigned.
- Succinyl-CoA -> (R)-Methylmalonyl-CoA in the cytosol. Methylmalonyl-CoA mutase (EC 5.4.99.2), encoded by WP_017590554.1 and WP_017590675.1.
- (R)-Methylmalonyl-CoA <-> (S)-Methylmalonyl-CoA in the cytosol. Methylmalonyl-CoA epimerase (EC 5.1.99.1), encoded by WP_017590349.1 or WP_017590549.1.
- 2-Phosphoglycolate + H2O -> Glycolate + Phosphate in the cytosol. Phosphoglycolate phosphatase (EC 3.1.3.18), encoded by WP_017586299.1 or WP_017589127.1 or WP_040702888.1.
- Glycolate + Ubiquinone-8 -> Glyoxylate + Ubiquinol-8 in the cytosol. Glycolate oxidase, encoded by WP_017586352.1.
- Glycolate + Menaquinone 8 -> Glyoxylate + Menaquinol 8 in the cytosol. Glycolate oxidase, encoded by WP_017586352.1.
- 2-Demethylmenaquinone 8 + Glycolate -> 2-Demethylmenaquinol 8 + Glyoxylate in the cytosol. Glycolate oxidase, encoded by WP_017586352.1.
- D-Mannose 1-phosphate <-> D-Mannose 6-phosphate in the cytosol. Phosphomannomutase (EC 5.4.2.8), encoded by WP_017585145.1 or WP_017586923.1 or WP_017588449.1 or WP_017588870.1.
- H2O + D-Mannose 6-phosphate -> D-Mannose + Phosphate in the cytosol. Mannose 6-phosphate phosphatase, encoded by WP_017589812.1.
- ATP + D-Mannose -> ADP + H+ + D-Mannose 6-phosphate in the cytosol. Hexokinase (D-mannose:ATP) (EC 2.7.1.7), no gene assigned.
- 2-Deoxy-D-ribose 1-phosphate <-> 2-Deoxy-D-ribose 5-phosphate in the cytosol. Phosphopentomutase 2 (deoxyribose) (EC 5.4.2.7), no gene assigned.
- 2-Deoxy-D-ribose 5-phosphate -> Acetaldehyde + Glyceraldehyde 3-phosphate in the cytosol. Deoxyribose-phosphate aldolase (EC 4.1.2.4), encoded by WP_017588876.1.
- Acetaldehyde + H2O + NAD+ -> Acetate + 2 H+ + NADH in the cytosol. Aldehyde dehydrogenase (acetaldehyde, NAD) (EC 1.2.1.5), encoded by WP_017586289.1 or WP_017588164.1 or WP_017588875.1 or WP_040702291.1 or (WP_017588875.1 and WP_040702291.1).
- Acetaldehyde + H2O + NADP+ -> Acetate + 2 H+ + NADPH in the cytosol. Aldehyde dehydrogenase (acetaldehyde, NADP) (EC 1.2.1.5), encoded by WP_017588164.1.
- L-Rhamnose <-> L-Rhamnulose in the cytosol. L-rhamnose isomerase (EC 5.3.1.14), encoded by WP_017589899.1.
- ATP + L-Rhamnulose -> ADP + H+ + L-Rhamnulose 1-phosphate in the cytosol. Rhamnulokinase (EC 2.7.1.5), encoded by WP_017589897.1.
- H2O + Sucrose -> D-Fructose + D-Glucose in the cytosol. Sucrose hydrolyzing enzyme (EC 3.2.1.48), encoded by WP_017588471.1.
- 2-Oxoglutarate + O2 + Taurine -> Aminoacetaldehyde + CO2 + H+ + Sulfite + Succinate in the cytosol. Taurine dioxygenase (EC 1.14.11.17), encoded by WP_051049562.1.
- UDPglucose <-> UDPgalactose in the cytosol. UDPglucose 4-epimerase (EC 5.1.3.2), encoded by WP_017585806.1 or WP_017586495.1 or WP_017588187.1 or WP_017588465.1 or WP_026119182.1.
- H2O + Uridine -> D-Ribose + Uracil in the cytosol. Uridine hydrolase (EC 3.2.2.3), encoded by WP_017590355.1 or WP_083936399.1.
- D-Xylose <-> D-Xylulose in the cytosol. Xylose isomerase (EC 5.3.1.5), encoded by WP_017585852.1.
- ATP + D-Xylulose -> ADP + H+ + D-Xylulose 5-phosphate in the cytosol. Xylulokinase (EC 2.7.1.17), encoded by WP_026119232.1.